Pathway: Nucleotide excision repair - Candidatus Annandia adelgestsuga
KEGG pathway aade03420
Organism: Candidatus Annandia adelgestsuga (Prokaryotes > Bacteria > Enterobacteria > Annandia)
The steps and any description are KEGG's general ones. This genome's genes are matched to them by orthology.
Only part of this genome's gene assignments is listed here.
Class: Genetic Information Processing > Replication and repair

## Genes
* ligA (C3B56_00258): DNA ligase (NAD+) [K01972; EC 6.5.1.2]
